Fatty acid biosynthesis (even-chain) in Haemonchus contortus
Subsystem of Haecon_GEMv03_fromWorm (haecon-GEM), a genome-scale metabolic model of Haemonchus contortus. It holds 32 reactions and 5 genes.

1. Acyl-[acyl-carrier-protein]:malonyl-[acyl-carrier-protein] C-acyltransferase (decarboxylating), EC 2.3.1.85, 2.3.1.179
   acetyl-[ACP] + H+ + malonyl-[ACP] => [ACP] + acetoacetyl-[ACP] + CO2  (cytosol)
   Genes: V3C99_004091 or V3C99_017408
   Evidence: PMID 11750882, 4452359, 6137188, 7567999, 7834997, 8962082

2. (3R)-3-hydroxybutanoyl-[acyl-carrier protein]:NADP+ oxidoreductase, EC 2.3.1.85, 2.3.1.86, 1.1.1.100
   acetoacetyl-[ACP] + H+ + NADPH => (R)-3-hydroxybutanoyl-[ACP] + NADP+  (cytosol)
   Genes: V3C99_017408
   Evidence: PMID 11750882, 4452359, 6137188, 7567999, 7834997, 8962082

3. (3R)-3-hydroxybutanoyl-[acyl-carrier-protein] hydro-lyase, EC 2.3.1.85, 4.2.1.59
   (R)-3-hydroxybutanoyl-[ACP] => but-2-enoyl-[ACP] + H2O  (cytosol)
   Genes: V3C99_017408
   Evidence: PMID 6137188, 8962082

4. butyryl-[acp]:NADP+ trans-2-oxidoreductase, EC 2.1.3.85, 1.3.1.39
   but-2-enoyl-[ACP] + H+ + NADPH => butyryl-[ACP] + NADP+  (cytosol)
   Genes: V3C99_011064 or V3C99_011065 or V3C99_017408

5. butyryl-[acyl-carrier protein]:malonyl-[acyl-carrier-protein] C-acyltransferase (decarboxylating), EC 2.3.1.85, 2.3.1.41, 2.3.1.179
   butyryl-[ACP] + H+ + malonyl-[ACP] => [ACP] + 3-oxohexanoyl-[ACP] + CO2  (cytosol)
   Genes: V3C99_004091 or V3C99_017408
   Evidence: PMID 11750882, 4452359, 6137188, 7567999, 7834997, 8962082

6. (3R)-3-hydroxyhexanoyl-[acyl-carrier-protein]:NADP+ oxidoreductase, EC 2.3.1.85, 2.3.1.86, 1.1.1.100
   3-oxohexanoyl-[ACP] + H+ + NADPH => D-3-hydroxyhexanoyl-[ACP] + NADP+  (cytosol)
   Genes: V3C99_017408
   Evidence: PMID 11750882, 4452359, 6137188, 7567999, 7834997, 8962082

7. (3R)-3-hydroxybutanoyl-[acyl-carrier-protein] hydro-lyase, EC 2.3.1.85, 4.2.1.59
   D-3-hydroxyhexanoyl-[ACP] => (2E)-hexenoyl-[ACP] + H2O  (cytosol)
   Genes: V3C99_017408
   Evidence: PMID 7567999

8. hexanoyl-[acp]:NADP+ trans-2-oxidoreductase, EC 2.3.1.85, 1.3.1.39
   (2E)-hexenoyl-[ACP] + H+ + NADPH => hexanoyl-[ACP] + NADP+  (cytosol)
   Genes: V3C99_017408
   Evidence: PMID 7567999

9. hexanoyl-[acyl-carrier protein]:malonyl-[acyl-carrier-protein] C-acyltransferase (decarboxylating), EC 2.3.1.85, 2.3.1.41, 2.3.1.179
   H+ + hexanoyl-[ACP] + malonyl-[ACP] => [ACP] + 3-oxooctanoyl-[ACP] + CO2  (cytosol)
   Genes: V3C99_004091 or V3C99_017408
   Evidence: PMID 11750882, 4452359, 6137188, 7567999, 7834997, 8962082

10. (3R)-3-hydroxyoctanoyl-[acyl-carrier-protein]:NADP+ oxidoreductase, EC 2.3.1.85, 2.3.1.86, 1.1.1.100
   3-oxooctanoyl-[ACP] + H+ + NADPH => (R)-3-hydroxyoctanoyl-[ACP] + NADP+  (cytosol)
   Genes: V3C99_017408
   Evidence: PMID 11750882, 4452359, 6137188, 7567999, 7834997, 8962082

11. (3R)-3-hydroxyoctanoyl-[acyl-carrier-protein] hydro-lyase, EC 2.3.1.85, 4.2.1.59
   (R)-3-hydroxyoctanoyl-[ACP] => (2E)-octenoyl-[ACP] + H2O  (cytosol)
   Genes: V3C99_017408
   Evidence: PMID 7567999

12. octanoyl-[acp]:NADP+ trans-2-oxidoreductase, EC 2.3.1.85, 1.3.1.39
   (2E)-octenoyl-[ACP] + H+ + NADPH => NADP+ + octanoyl-[ACP]  (cytosol)
   Genes: V3C99_017408
   Evidence: PMID 7567999

13. Octanoyl-[acyl-carrier protein]:malonyl-[acyl-carrier-protein] C-acyltransferase (decarboxylating), EC 2.3.1.85, 2.3.1.41, 2.3.1.179
   H+ + malonyl-[ACP] + octanoyl-[ACP] => [ACP] + 3-oxodecanoyl-[ACP] + CO2  (cytosol)
   Genes: V3C99_004091 or V3C99_017408
   Evidence: PMID 11750882, 4452359, 6137188, 7567999, 7834997, 8962082

14. (3R)-3-hydroxydecanoyl-[acyl-carrier-protein]:NADP+ oxidoreductase, EC 2.3.1.85, 2.3.1.86, 1.1.1.100
   3-oxodecanoyl-[ACP] + H+ + NADPH => (R)-3-hydroxydecanoyl-[ACP] + NADP+  (cytosol)
   Genes: V3C99_017408
   Evidence: PMID 11750882, 4452359, 6137188, 7567999, 7834997, 8962082

15. (3R)-3-hydroxydecanoyl-[acyl-carrier-protein] hydro-lyase, EC 2.3.1.85, 4.2.1.59
   (R)-3-hydroxydecanoyl-[ACP] => (2E)-decenoyl-[ACP] + H2O  (cytosol)
   Genes: V3C99_017408
   Evidence: PMID 7567999

16. decanoyl-[acp]:NADP+ trans-2-oxidoreductase, EC 2.3.1.85, 1.3.1.39
   (2E)-decenoyl-[ACP] + H+ + NADPH => decanoyl-[ACP] + NADP+  (cytosol)
   Genes: V3C99_017408
   Evidence: PMID 7567999

17. Decanoyl-[acyl-carrier protein]:malonyl-[acyl-carrier-protein] C-acyltransferase (decarboxylating), EC 2.3.1.85, 2.3.1.41, 2.3.1.179
   decanoyl-[ACP] + H+ + malonyl-[ACP] => [ACP] + 3-oxododecanoyl-[ACP] + CO2  (cytosol)
   Genes: V3C99_004091 or V3C99_017408
   Evidence: PMID 11750882, 4452359, 6137188, 7567999, 7834997, 8962082

18. (3R)-3-hydroxydodecanoyl-[acyl-carrier-protein]:NADP+ oxidoreductase, EC 2.3.1.85, 2.3.1.86, 1.1.1.100
   3-oxododecanoyl-[ACP] + H+ + NADPH => D-3-hydroxydodecanoyl-[ACP] + NADP+  (cytosol)
   Genes: V3C99_017408
   Evidence: PMID 11750882, 4452359, 6137188, 7567999, 7834997, 8962082

19. (3R)-3-hydroxydodecanoyl-[acyl-carrier-protein] hydro-lyase, EC 2.3.1.85, 4.2.1.59
   D-3-hydroxydodecanoyl-[ACP] => (2E)-dodecenoyl-[ACP] + H2O  (cytosol)
   Genes: V3C99_017408
   Evidence: PMID 7567999

20. dodecanoyl-[acp]:NADP+ trans-2-oxidoreductase, EC 2.3.1.85, 1.3.1.39
   (2E)-dodecenoyl-[ACP] + H+ + NADPH => dodecanoyl-[ACP] + NADP+  (cytosol)
   Genes: V3C99_017408
   Evidence: PMID 7567999

21. dodecanoyl-[acyl-carrier-protein]:malonyl-[acyl-carrier-protein] C-acyltransferase (decarboxylating), EC 2.3.1.85, 2.3.1.41, 2.3.1.179
   dodecanoyl-[ACP] + H+ + malonyl-[ACP] => [ACP] + 3-oxotetradecanoyl-[ACP] + CO2  (cytosol)
   Genes: V3C99_004091 or V3C99_017408
   Evidence: PMID 11750882, 4452359, 6137188, 7567999, 7834997, 8962082

22. (3R)-3-hydroxytetradecanoyl-[acyl-carrier-protein]:NADP+ oxidoreductase, EC 2.3.1.85, 2.3.1.86, 1.1.1.100
   3-oxotetradecanoyl-[ACP] + H+ + NADPH <=> HMA + NADP+  (cytosol)
   Genes: V3C99_017408
   Evidence: PMID 11750882, 4452359, 6137188, 7567999, 7834997, 8962082

23. (3R)-3-hydroxytetradecanoyl-[acyl-carrier-protein] hydro-lyase, EC 2.3.1.85, 4.2.1.59
   HMA => (2E)-tetradecenoyl-[ACP] + H2O  (cytosol)
   Genes: V3C99_017408
   Evidence: PMID 7567999

24. tetradecanoyl-[acp]:NADP+ trans-2-oxidoreductase, EC 2.3.1.85, 1.3.1.39
   (2E)-tetradecenoyl-[ACP] + H+ + NADPH => NADP+ + tetradecanoyl-[ACP]  (cytosol)
   Genes: V3C99_017408
   Evidence: PMID 7567999

25. Tetradecanoyl-[acyl-carrier protein]:malonyl-[acyl-carrier-protein] C-acyltransferase (decarboxylating), EC 2.3.1.85, 2.3.1.41, 2.3.1.179
   H+ + malonyl-[ACP] + tetradecanoyl-[ACP] => [ACP] + 3-oxohexadecanoyl-[ACP] + CO2  (cytosol)
   Genes: V3C99_004091 or V3C99_017408
   Evidence: PMID 11750882, 4452359, 6137188, 7567999, 7834997, 8962082

26. (3R)-3-hydroxypalmitoyl-[acyl-carrier-protein]:NADP+ oxidoreductase, EC 2.3.1.85, 2.3.1.86, 1.1.1.100
   3-oxohexadecanoyl-[ACP] + H+ + NADPH => (R)-3-hydroxypalmitoyl-[ACP] + NADP+  (cytosol)
   Genes: V3C99_017408
   Evidence: PMID 11750882, 4452359, 6137188, 7567999, 7834997, 8962082

27. (3R)-3-hydroxypalmitoyl-[acyl-carrier-protein] hydro-lyase, EC 2.3.1.85, 4.2.1.59
   (R)-3-hydroxypalmitoyl-[ACP] => (2E)-hexadecenoyl-[ACP] + H2O  (cytosol)
   Genes: V3C99_017408
   Evidence: PMID 7567999

28. hexadecanoyl-[acp]:NADP+ trans-2-oxidoreductase, EC 2.3.1.85, 1.3.1.39
   (2E)-hexadecenoyl-[ACP] + H+ + NADPH => hexadecanoyl-[ACP] + NADP+  (cytosol)
   Genes: V3C99_017408
   Evidence: PMID 7567999

29. acetyl-CoA:carbon-dioxide ligase (ADP-forming), EC 6.4.1.2
   acetyl-CoA + carboxybiotin-carboxyl-carrier => malonyl-CoA + apoC-lys_btn  (mitochondria)
   Genes: V3C99_018295
   Evidence: PMID 10677481, 16721829, 17126822, 235695, 24055, 6116153, 6116159, 6116163, 6138355, 7732023, 9099716

30. MAR20112, EC 6.4.1.2
   ATP + HCO3- + apoC-lys_btn => ADP + H+ + Pi  (mitochondria)
   Genes: V3C99_018295
   Evidence: PMID 10677481, 16721829, 17126822, 235695, 24055, 6116153, 6116159, 6116163, 6138355, 7732023, 9099716

31. biotin-carboxyl-carrier-protein:carbon-dioxide ligase (ADP-forming), EC 6.3.4.14
   apoC-lys_btn + ATP + HCO3- => ADP + carboxybiotin-carboxyl-carrier + H+ + Pi  (cytosol)
   Genes: V3C99_018295

32. carboxybiotin-carboxyl-carrier-protein:acetyl-CoA carboxytransferase, EC 6.4.1.2
   acetyl-CoA + carboxybiotin-carboxyl-carrier => apoC-lys_btn + malonyl-CoA  (cytosol)
   Genes: V3C99_018295

Genes: V3C99_004091, V3C99_017408, V3C99_011064, V3C99_011065, V3C99_018295